Disease: hereditary sensory and autonomic neuropathy type 1C
Species: Mus musculus
Database: Rat Genome Database disease ontology annotations
Description: A hereditary sensory and autonomic neuropathy type 1 that has material basis in heterozygous mutation in the SPTLC2 gene on chromosome 14q24.
Identifier: DOID:0070157
Synonyms: hereditary sensory and autonomic neuropathy, type IC; hereditary sensory and autonomic neuropathy, type IC, severe; hereditary sensory neuropathy type 1C; hereditary sensory neuropathy, type IC; HSAN1C; HSAN IC
Parent terms: is a hereditary sensory and autonomic neuropathy type 1
Evidence codes: ISO sequence orthology

Genes annotated directly (1):
- Sptlc2 (serine palmitoyltransferase, long chain base subunit 2): ISO from OMIM; ISO from ClinVar PMID:16199547
